Methylglyoxal degradation in Trichinella patagoniensis

Class: Secondary metabolite metabolism. Proteins placed by automatic annotation (unreviewed entries).

Other members. Genes: Glo1 (T12_10538, A0A0V1A555)
